Organism: Fontimonas thermophila. Proteins placed by automatic annotation (unreviewed entries).

Other members. Genes: efp (SAMN04488120_10452, A0A1I2IQS9)

Pathway: polypeptide chain elongation (protein biosynthesis) in Fontimonas thermophila.
